Organism: Brassica napus
Source: MapMan bin assignment (PLAZA 5.0)

Genes assigned to this bin (14):
A01p18550 A02p10430 A03p41500 A05p20250 A05p29180 A06p03200 A10p11570 C01p23500 C02p17190 C03p50820 C05p33980 C05p44670 C06p05430 C09p44590

MapMan bin: Cytoskeleton organisation > microfilament network > myosin microfilament-based motor protein activities > class VIII myosin
Identifier: 20.2.4.2
Parent bin: Cytoskeleton organisation > microfilament network > myosin microfilament-based motor protein activities
